A KEGG organism pathway
Organism: Macrobrachium nipponense (oriental river prawn) (Eukaryotes > Animals > other Arthropods > Crustaceans)
Genes are placed on KEGG's reference pathway by orthology. The organism may not use every step.

Interactions and regulation (reference wiring, genes placed by orthology)
Key: -> activation, -| inhibition, => induced expression, =| repressed expression, --- binding, -+- dissociation, ..> indirect effect, -/- lost interaction, ... state change.
135197939 [ANO5]/135196939 [ANO7] ... Phosphatidylserine
135226427 [XKR4_6_7] ... Phosphatidylserine
ATP8A/135202843 [ATP11] --- CDC50
ATP8A/135202843 [ATP11] ... Phosphatidylserine
135211151 [CALR] --- LRP1
LRP1 --- 135195584 [GULP1]
135195584 [GULP1] -> Mtl group (Mtl, 135216984 [RAC1], 135205472 [RAC1], 135225756 [RAC1])
135199945 [MEGF10_11] --- 135195584 [GULP1]
135227039 [JAK2] phosphorylates rl
Dsor1 phosphorylates rl
rl => 135215625 [PTGS2]/135210707 [PTGS2]; 135212077 [ATP2A]/135212079 [ATP2A] (indirect effect)
135215625 [PTGS2]/135210707 [PTGS2] -> Prostaglandin E2 (indirect effect)
Prostaglandin E2 -> 135208152 [PTGER4]
135208152 [PTGER4] -> CrebB (indirect effect)
135212077 [ATP2A]/135212079 [ATP2A] -| CaMKII (indirect effect)
CaMKII phosphorylates 135217580 [P38]
135217580 [P38] phosphorylates MAPk-Ak2
MAPk-Ak2 ... 135211017 [ALOX5] (phosphorylation)
Crk -> mbc (binding/association)
mbc -> Mtl group
Ced-12 --- mbc
Rab5 --- Vps8 group (Vps8, Vps11, dor, 135198171 [VPS3], 135215292 [VPS16], 135197183 [VPS33A], 135197192 [VPS33A])
S-Adenosyl-L-methionine -> 135198471 [DNMT3]
135198471 [DNMT3] -| 135221874 [DUSP2S] (indirect effect)
135221874 [DUSP2S] -| rl
NAD+ -> Sirt1
Sirt1 -> exd
Vps11 group (Vps11, dor, lt, 135215292 [VPS16], 135197183 [VPS33A], 135197192 [VPS33A], 135219537 [VPS39]) --- Rab7

Genes
135221775: caspase-7-like isoform X1 [K04397; EC 3.4.22.60]
135222859: caspase-1-like [K04397; EC 3.4.22.60]
135223560: caspase-1-like [K04397; EC 3.4.22.60]
135196996: caspase-1-like [K04397; EC 3.4.22.60]
135202225: sphingosine kinase 2-like [K04718; EC 2.7.1.91]
135204591: LOW QUALITY PROTEIN: 85/88 kDa calcium-independent phospholipase A2-like [K16343; EC 3.1.1.4]
135204774: 85/88 kDa calcium-independent phospholipase A2-like isoform X1 [K16343; EC 3.1.1.4]
135225270: 85/88 kDa calcium-independent phospholipase A2-like [K16343; EC 3.1.1.4]
135204219: LOW QUALITY PROTEIN: ADAM 17-like protease [K06059; EC 3.4.24.86]
135204236: ADAM 17-like protease isoform X1 [K06059; EC 3.4.24.86]
135204237: ADAM 17-like protease [K06059; EC 3.4.24.86]
kuz (135201411): disintegrin and metalloproteinase domain-containing protein 10-like isoform X1 [K06704; EC 3.4.24.81]
Kul (135220906): uncharacterized protein LOC135220906 [K06704; EC 3.4.24.81]
135213711: protein similar-like [K08268]
tgo (135206206): LOW QUALITY PROTEIN: aryl hydrocarbon receptor nuclear translocator homolog [K09097]
135227039: tyrosine-protein kinase hopscotch-like [K04447; EC 2.7.10.2]
rl (135217163): mitogen-activated protein kinase 1-like [K04371; EC 2.7.11.24]
Dsor1 (135200149): dual specificity mitogen-activated protein kinase kinase 1-like isoform X1 [K04368; EC 2.7.12.2]
135215625: prostaglandin G/H synthase 2-like [K11987; EC 1.14.99.1]
135210707: prostaglandin G/H synthase 1-like isoform X1 [K11987; EC 1.14.99.1]
135208152: uncharacterized protein LOC135208152 [K04261]
135198471: LOW QUALITY PROTEIN: DNA (cytosine-5)-methyltransferase 3A-like [K17398; EC 2.1.1.37]
CrebB (135220608): cyclic AMP-dependent transcription factor ATF-1-like isoform X1 [K05870]
135212077: calcium-transporting ATPase sarcoplasmic/endoplasmic reticulum type-like isoform X1 [K05853; EC 7.2.2.10]
135212079: calcium-transporting ATPase sarcoplasmic/endoplasmic reticulum type-like isoform X1 [K05853; EC 7.2.2.10]
CaMKII (135197228): calcium/calmodulin-dependent protein kinase type II alpha chain-like isoform X1 [K04515; EC 2.7.11.17]
135217580: mitogen-activated protein kinase 14-like [K04441; EC 2.7.11.24]
MAPk-Ak2 (135214731): MAP kinase-activated protein kinase 2-like [K04443; EC 2.7.11.1]
135211017: polyunsaturated fatty acid 5-lipoxygenase-like isoform X1 [K00461; EC 1.13.11.34]
135221874: dual specificity protein phosphatase 7-like [K04459; EC 3.1.3.16, 3.1.3.48]
135197939: anoctamin-5-like isoform X1 [K19480]
135196939: anoctamin-7-like isoform X1 [K19501]
135226427: XK-related protein 4-like [K26811]
ATP8A (135195588): probable phospholipid-transporting ATPase IA isoform X1 [K14802; EC 7.6.2.1]
135202843: LOW QUALITY PROTEIN: phospholipid-transporting ATPase IF-like [K26934; EC 7.6.2.1]
CDC50 (135211140): cell cycle control protein 50A-like isoform X1 [K26935]
Fak (135205295): uncharacterized protein LOC135205295 isoform X1 [K05725; EC 2.7.10.2]
Crk (135197934): adapter molecule Crk-like isoform X1 [K04438]
Ced-12 (135196443): engulfment and cell motility protein 1-like [K12366]
mbc (135223840): dedicator of cytokinesis protein 1-like isoform X1 [K13708]
135216984: ras-related protein ced-10-like isoform X1 [K04392]
Mtl (135203725): ras-related C3 botulinum toxin substrate 1-like [K04392]
135205472: rho-related protein racB-like [K04392]
135225756: ras-related C3 botulinum toxin substrate 1 isoform X1 [K04392]
135211151: calreticulin-like [K08057]
LRP1 (135198099): LOW QUALITY PROTEIN: prolow-density lipoprotein receptor-related protein 1-like [K04550]
135199945: LOW QUALITY PROTEIN: protein draper-like [K24068]
135195584: PTB domain-containing engulfment adapter protein 1-like isoform X1 [K23285]
Rab5 (135198019): ras-related protein Rab-5B-like isoform X1 [K07888, K07889]
135198171: transforming growth factor-beta receptor-associated protein 1-like [K20177]
Vps8 (135201077): vacuolar protein sorting-associated protein 8 homolog [K20178]
Vps11 (135225172): vacuolar protein sorting-associated protein 11 homolog isoform X1 [K20179]
135215292: vacuolar protein sorting-associated protein 16 homolog isoform X1 [K20180]
dor (135197217): vacuolar protein sorting-associated protein 18 homolog [K20181]
135197183: vacuolar protein sorting-associated protein 33A-like [K20182]
135197192: vacuolar protein sorting-associated protein 33A-like [K20182]
Rab14 (135217411): ras-related protein Rab-14 [K07881]
135219537: vam6/Vps39-like protein isoform X1 [K20183]
lt (135199333): vacuolar protein sorting-associated protein 41 homolog [K20184]
Rab7 (135202539): ras-related protein Rab-7a-like isoform X1 [K07897; EC 3.6.5.2]
135194851: arginase, hepatic-like [K01476; EC 3.5.3.1]
135201012: ornithine decarboxylase-like isoform X1 [K01581; EC 4.1.1.17]
135224703: ornithine decarboxylase 1-like [K01581; EC 4.1.1.17]
135197957: ornithine decarboxylase-like [K01581; EC 4.1.1.17]
135216048: carnitine O-palmitoyltransferase 1, liver isoform-like [K08765; EC 2.3.1.21]
whd (135220658): LOW QUALITY PROTEIN: carnitine O-palmitoyltransferase 1, liver isoform-like [K08765; EC 2.3.1.21]
RFeSP (135224292): cytochrome b-c1 complex subunit Rieske, mitochondrial-like isoform X1 [K00411; EC 7.1.1.8]
Sirt1 (135205672): NAD-dependent deacetylase sir2D-like isoform X1 [K11411; EC 2.3.1.286]
exd (135202464): homeobox protein extradenticle-like isoform X1 [K09355]
135218763: LOW QUALITY PROTEIN: gastric triacylglycerol lipase-like [K01052; EC 3.1.1.13]
135218787: gastric triacylglycerol lipase-like [K01052; EC 3.1.1.13]
135206658: gastric triacylglycerol lipase-like isoform X1 [K01052; EC 3.1.1.13]
135223608: lipase 3-like [K01052; EC 3.1.1.13]
135224586: phospholipase A2 group XV-like [K06129; EC 3.1.1.5]
135224695: phospholipase A2 group XV-like [K06129; EC 3.1.1.5]
135224696: phospholipase A2 group XV-like [K06129; EC 3.1.1.5]
135197727: solute carrier family 2, facilitated glucose transporter member 1-like isoform X1 [K07299]
Glut1 (135210146): glucose transporter type 1-like isoform X1 [K07299]
135212592: serine/threonine-protein kinase Sgk1-like [K13302; EC 2.7.11.1]
135217307: tyrosine-protein phosphatase non-receptor type 11-like isoform X1 [K07293; EC 3.1.3.48]

The pathway described above: Efferocytosis - Macrobrachium nipponense (oriental river prawn)
KEGG pathway mnz04148
Class: Cellular Processes > Transport and catabolism
